Threonine and Lysine Metabolism in Lactobacillus senioris DSM 24302 JCM 17472
Subsystem of EMBL GEMs Lactobacillus senioris DSM 24302 JCM 17472, a genome-scale metabolic model of Lactobacillus senioris DSM 24302 JCM 17472. It holds 3 reactions and 2 genes.
The model file names no subsystems; reactions are grouped by the subsystem or pathway that their identifiers have in BiGG, VMH, KEGG or MetaCyc, so a group may be only a fragment of its pathway.

- H2O + N-Succinyl-LL-2,6-diaminoheptanedioate → LL-2,6-Diaminoheptanedioate + Succinate in the cytosol. Succinyl-diaminopimelate desuccinylase (EC 3.5.1.18), encoded by WP_056978442.1 or WP_056978677.1.
- 2-Oxoglutarate + N-Succinyl-LL-2,6-diaminoheptanedioate ⇌ L-Glutamate + N-Succinyl-2-L-amino-6-oxoheptanedioate in the cytosol. Succinyldiaminopimelate transaminase (EC 2.6.1.17), no gene assigned.
- H2O + Succinyl-CoA + 2,3,4,5-Tetrahydrodipicolinate → CoA + N-Succinyl-2-L-amino-6-oxoheptanedioate in the cytosol. Tetrahydrodipicolinate succinylase (EC 2.3.1.117), no gene assigned.

Genes: WP_056978442.1, WP_056978677.1